EIF5A hypusination in Todus mexicanus

Class: Protein modification. Proteins placed by automatic annotation (unreviewed entries).

Member: deoxyhypusine monooxygenase (EC 1.14.99.29). Genes: Dohh (TODMEX_R00746, A0A851DPL8)
  [eIF5A protein]-deoxyhypusine + AH2 + O2 = [eIF5A protein]-hypusine + A + H2O [RHEA:14101]
